Arginine and proline metabolism in Providencia rustigianii DSM 4541
Subsystem of AGORA2 Providencia rustigianii DSM 4541, a genome-scale metabolic model of Providencia rustigianii DSM 4541, version 2.01. It holds 23 reactions and 52 genes.
Reactions are grouped by the subsystem they have in other AGORA2 strains.

1. trans-4-Hydroxy-L-proline 2-epimerase (4HPROI), EC 5.1.1.8
   trans-4-hydroxy-L-proline <=> cis-4-Hydroxy-D-proline  (cytoplasm)
   Genes: 500637.6.peg.2927 or 500637.6.peg.3939
   MetaNetX MNXR85052

2. 5-deoxyadenosine nuclosidase (5DOAN)
   5-Deoxyadenosine + H2O => 5-deoxyribose + Adenine  (cytoplasm)

3. acetylornithine transaminase (ACOTA), EC 2.6.1.11
   N(2)-acetyl-L-ornithine + 2-Oxoglutarate <=> 2-acetamido-5-oxopentanoate + L-glutamate  (cytoplasm)
   Genes: 500637.6.peg.1375 or 500637.6.peg.4982
   MetaNetX MNXR30610

4. glutamate 5-kinase (GLU5K), EC 2.7.2.11
   ATP + L-glutamate => ADP + L-Glutamate 5-phosphate  (cytoplasm)
   Genes: 500637.6.peg.299 or 500637.6.peg.6493
   MetaNetX MNXR32778

5. Glutamate-5-semialdehyde dehydrogenase, reversible (G5SDr), EC 1.2.1.41
   L-Glutamate 5-phosphate + H+ + NADPH <=> L-Glutamate 5-semialdehyde + NADP+ + phosphate  (cytoplasm)
   Genes: 500637.6.peg.300 or 500637.6.peg.6492
   MetaNetX MNXR2454

6. ornithine transacetylase (ORNTAC), EC 2.3.1.35
   N(2)-acetyl-L-ornithine + L-glutamate <=> N-acetyl-L-glutamate(2-) + Ornithine  (cytoplasm)
   Genes: 500637.6.peg.474 or 500637.6.peg.7147
   MetaNetX MNXR32051

7. acetylglutamate kinase (ACGK), EC 2.7.2.8
   N-acetyl-L-glutamate(2-) + ATP => N-acetyl-L-gamma-glutamyl phosphate(3-) + ADP  (cytoplasm)
   Genes: 500637.6.peg.472 or 500637.6.peg.7145
   MetaNetX MNXR382

8. allophanate hydrolase (ALPHNH), EC 3.5.1.54
   Allophanate + H2O + 3 H+ => 2 CO2 + 2 Ammonium  (cytoplasm)
   Genes: 500637.6.peg.1730 or 500637.6.peg.5804
   MetaNetX MNXR81667

9. arginine decarboxylase (ARGDC), EC 4.1.1.19
   L-arginine + H+ => agmatinium(2+) + CO2  (cytoplasm)
   Genes: 500637.6.peg.1388 or 500637.6.peg.2114 or 500637.6.peg.245 or (500637.6.peg.251 and 500637.6.peg.252) or 500637.6.peg.4969 or 500637.6.peg.6252 or (500637.6.peg.6540 and 500637.6.peg.6541) or 500637.6.peg.6546
   MetaNetX MNXR778

10. agmatinase (AGMT), EC 3.5.3.11
   agmatinium(2+) + H2O => Putrescine + Urea  (cytoplasm)
   Genes: 500637.6.peg.2115 or 500637.6.peg.6251
   MetaNetX MNXR558

11. Carbamate kinase (CBMK)
   ATP + CO2 + Ammonium => ADP + Carbamoyl phosphate + 2 H+  (cytoplasm)
   Genes: 500637.6.peg.1225 or 500637.6.peg.5134

12. N-acetylornithine carbamoyltransferase (ACOCT), EC 2.1.3.9
   N(2)-acetyl-L-ornithine + Carbamoyl phosphate => N-Acetyl-L-citrulline + phosphate  (cytoplasm)
   Genes: 500637.6.peg.4756 or 500637.6.peg.676
   MetaNetX MNXR8742

13. L-Erythro-4-Hydroxyglutamate:2-Oxoglutarate Aminotransferase (EHGLAT), EC 2.6.1.1
   2-Oxoglutarate + erythro-4-hydroxy-L-glutamate(1-) => 4-hydroxy-2-oxoglutarate(2-) + L-glutamate  (cytoplasm)
   Genes: 500637.6.peg.2898 or 500637.6.peg.3154 or 500637.6.peg.3449 or 500637.6.peg.3791 or 500637.6.peg.3968 or 500637.6.peg.4311
   MetaNetX MNXR33771

14. 2-dehydro-3-deoxy-phosphogluconate aldolase (DDPGA), EC 4.1.2.14
   4-hydroxy-2-oxoglutarate(2-) <=> glyoxylate + Pyruvate  (cytoplasm)
   Genes: 500637.6.peg.2447 or 500637.6.peg.2447 or 500637.6.peg.388 or 500637.6.peg.388 or 500637.6.peg.5419 or 500637.6.peg.6702 or 500637.6.peg.6702 or 500637.6.peg.6941 or 500637.6.peg.6941 or 500637.6.peg.936
   MetaNetX MNXR1487

15. methylthioadenosine nucleosidase (MTAN), EC 3.2.2.16
   5-Methylthioadenosine + H2O => 5-Methylthio-D-ribose + Adenine  (cytoplasm)
   Genes: 500637.6.peg.2000 or 500637.6.peg.6366
   MetaNetX MNXR3638

16. L-ProlineNADP+ 5-oxidoreductase (P5CRyr), EC 1.5.1.2
   NADP+ + L-proline <=> 1-Pyrroline-5-carboxylate + 2 H+ + NADPH  (cytoplasm)
   Genes: 500637.6.peg.267 or 500637.6.peg.6525
   MetaNetX MNXR7299

17. L-ProlineNAD+ 5-Oxidoreductase (PRO1x), EC 1.5.1.2, 1.5.99.8
   NAD+ + L-proline => 1-Pyrroline-5-carboxylate + 2 H+ + NADH  (cytoplasm)
   Genes: 500637.6.peg.267 or 500637.6.peg.6525
   Rhea 14108; KEGG R01248; MetaNetX MNXR102303

18. Proline Dehydrogenase (PROD2), EC 1.5.-.-, 1.5.99.8
   FAD + L-proline => 1-Pyrroline-5-carboxylate + FADH2 + H+  (cytoplasm)
   Genes: 500637.6.peg.3513 or 500637.6.peg.4247
   KEGG R10507; MetaNetX MNXR103187

19. Proline dehydrogenase (trans-4-Hydroxy-L-proline) (PROD3), EC 1.5.99.8
   trans-4-hydroxy-L-proline + FAD <=> L-1-Pyrroline-3-hydroxy-5-carboxylate + FADH2 + H+  (cytoplasm)
   Genes: 500637.6.peg.3513 or 500637.6.peg.4247
   MetaNetX MNXR85051

20. Glutathionylspermidine amidase (GSPMDA), EC 3.5.1.78
   Glutathionylspermidine + H2O => Reduced glutathione + Spermidine  (cytoplasm)
   Genes: 500637.6.peg.3203 or 500637.6.peg.3744
   MetaNetX MNXR2822

21. Glutathionylspermidine synthetase (GSPMDS), EC 6.3.1.8
   ATP + Reduced glutathione + Spermidine => ADP + Glutathionylspermidine + H+ + phosphate  (cytoplasm)
   Genes: 500637.6.peg.3203 or 500637.6.peg.3744
   MetaNetX MNXR2823

22. Spermidine acetyltransferase (SPMDAT1), EC 2.3.1.57
   Acetyl-CoA + Spermidine => N(1)-acetylspermidinium(2+) + CoA + H+  (cytoplasm)
   Genes: 500637.6.peg.1892 or 500637.6.peg.5659
   MetaNetX MNXR104491

23. Spermidine acetyltransferase (N8) (SPMDAT2), EC 2.3.1.57, 2.6.1.29
   Acetyl-CoA + Spermidine => CoA + H+ + N(8)-acetylspermidinium(2+)  (cytoplasm)
   Genes: 500637.6.peg.1892 or 500637.6.peg.5659
   MetaNetX MNXR104492